# MAPK signaling pathway - Bubalus kerabau (carabao)
KEGG pathway bke04010
Organism: Bubalus kerabau (carabao) (Eukaryotes > Animals > Mammals > Artiodactyla)
Projected from a reference pathway through KEGG orthologs, so not all of it need apply to this organism.
Only part of this genome's gene assignments is listed here.
Class: Environmental Information Processing > Signal transduction

## Interactions and regulation (reference wiring, genes placed by orthology)
  Key: -> activation, -| inhibition, => induced expression, =| repressed expression, --- binding, -+- dissociation, ..> indirect effect, -/- lost interaction, ... state change.
  3',5'-Cyclic AMP -> RAPGEF2; PRKACA/PRKACB
  RAPGEF2 -> HRAS group (HRAS, KRAS, NRAS, RRAS, RRAS2, MRAS)
  HRAS group -> BRAF; RAF1; ARAF
  ARAF -> MAP2K1; MAP2K2 (phosphorylation)
  MAP2K2 phosphorylates MAPK1/MAPK3
  MAPK1/MAPK3 --- LAMTOR3
  MAPK1/MAPK3 phosphorylates MAPT, PLA2G4B group (PLA2G4B, PLA2G4F, PLA2G4E, PLA2G4D, PLA2G4A), MKNK2/MKNK1, RPS6KA2 group (RPS6KA2, RPS6KA3, RPS6KA6, RPS6KA1), ELK1, ELK4 and the complex of MYC + MAX/129629595 [MAX]
  LAMTOR3 --- MAP2K1; MAP2K2
  MAP2K1 phosphorylates MAPK1/MAPK3
  RPS6KA2 group phosphorylates ATF4/129630924 [ATF4]
  MKNK2/MKNK1 phosphorylates ATF4/129630924 [ATF4]
  RAF1 phosphorylates MAP2K1 and MAP2K2
  BRAF phosphorylates MAP2K1 and MAP2K2
  PRKACA/PRKACB phosphorylates RAP1B
  RAP1B -> BRAF
  Diacylglycerol -> PRKCA/PRKCB/PRKCG; PRKACA/PRKACB
  PRKCA/PRKCB/PRKCG phosphorylates HRAS group and RAF1
  CACNA1A group (CACNA1A, CACNA1B, CACNA1C, CACNA1D, CACNA1E, CACNA1F, CACNA1G, CACNA1H, CACNA1I, CACNA1S, CACNA2D1, CACNA2D2, CACNA2D3, CACNG1, CACNG3, CACNG4, CACNG5, CACNG6, CACNG7) is linked to RASGRF1/RASGRF2 and RASGRP1 group (RASGRP1, RASGRP2, RASGRP3, RASGRP4) via Calcium cation
  RASGRP1 group -> HRAS group
  RASGRF1/RASGRF2 -> HRAS group
  EGF group (EGF, EREG, AREG, FGF1, FGF7, FGF9, FGF22, FGF10, FGF18, FGF16, FGF6, FGF20, FGF17, FGF3, FGF4, FGF5, FGF23, NGF, BDNF, NTF3, NTF4, INS, IGF1, IGF2, PDGFA, PDGFB, PDGFD, PDGFC, CSF1, KITLG, FLT3LG, VEGFA, VEGFB, PGF, VEGFD, VEGFC, HGF, ANGPT1, ANGPT2, ANGPT4, EFNA5, EFNA2, EFNA3, EFNA4, NRTN, PSPN) -> EGFR group (EGFR, ERBB2, ERBB3, ERBB4, FGFR1, FGFR2, FGFR3, FGFR4, NGFR, NTRK1, INSR, IGF1R, PDGFRA, PDGFRB, CSF1R, KIT, FLT3, FLT1, FLT4, KDR, MET, TEK, EPHA2, RET)
  GNG14/GNG12 -> RASA2
  RASA2 -| HRAS group
  SOS2/SOS1 --- GRB2
  SOS2/SOS1 -> HRAS group
  GRB2 --- EGFR group
  NF1 -| HRAS group
  RASA1 -| HRAS group
  PTPN5/DUSP3 -| MAPK1/MAPK3 (dephosphorylation)
  DUSP1 group (DUSP1, DUSP2, DUSP7, DUSP5, DUSP4, DUSP16, DUSP8, DUSP6, DUSP10) -| MAPK1/MAPK3 (dephosphorylation)
  HSPA8 group (HSPA8, HSPA1L, HSPA1B, HSPA6, 129645751 [HSPA1_6_8]) -| MAPK8/MAPK9/MAPK10
  MAPK8/MAPK9/MAPK10 --- CRKL/CRK
  MAPK8/MAPK9/MAPK10 phosphorylates JUN/FOS, JUND and ELK1
  MAPK8/MAPK9/MAPK10 -| NFATC1; NFATC3 (phosphorylation)
  PPP3CB group (PPP3CB, PPP3CC, PPP3CA, PPP3R1, PPP3R2) dephosphorylates NFATC1 and NFATC3
  the complex of ELK4 + ELK1 => FOS
  RAC1/RAC2/129650209 [CDC42] -> PAK1/PAK2
  PAK1/PAK2 phosphorylates MAP3K2/MAP3K3
  MAP3K9/MAP3K10/MAP3K21 phosphorylates MAP2K7
  MAP2K7 phosphorylates MAPK8/MAPK9/MAPK10
  PPM1A -| MAP2K3; MAP2K6; MAP2K7; MAP2K4 (dephosphorylation)
  MAP2K4 --- CRKL/CRK; FLNA; ARRB1/ARRB2
  MAP2K4 phosphorylates MAPK8/MAPK9/MAPK10
  MAP2K6 phosphorylates MAPK12 group (MAPK12, MAPK11, MAPK14, MAPK13)
  MAPK12 group phosphorylates ATF2, ELK1, ELK4, DDIT3, MAX/129629595 [MAX], MEF2C, MAPKAPK5, MAPKAPK2/MAPKAPK3, RPS6KA4 and CDC25B
  RPS6KA4 phosphorylates ATF4/129630924 [ATF4]
  MAPKAPK2/MAPKAPK3 phosphorylates HSPB1 and ATF4/129630924 [ATF4]
  MAPKAPK5 phosphorylates HSPB1
  MAP2K3 phosphorylates MAPK12 group
  MAPK8IP1 --- MAPK8/MAPK9/MAPK10; MAP2K7; MAP3K11
  MAP3K11 phosphorylates MAP2K7
  DUSP2 group (DUSP2, DUSP7, DUSP5, DUSP4, DUSP16, DUSP8, DUSP10) -| MAPK8/MAPK9/MAPK10; MAPK12 group (dephosphorylation)
  MECOM -| MAPK8/MAPK9/MAPK10
  TNF -> TNFRSF1A
  TNFRSF1A is linked to TRADD (relation type not given)
  TRADD -> TRAF2
  TRADD -> CASP3 (indirect effect)
  CASP3 -> STK4; PAK1/PAK2
  TRAF2 -> MAP4K2; MAP3K5; TAB1
  TAB1 -> MAP3K7
  MAP3K7 phosphorylates MAP3K14, CHUK/IKBKB/IKBKG, MAP2K3, MAP2K6 and NLK
  CHUK/IKBKB/IKBKG ..> NFKB1/NFKB2/RELA
  MAP3K14 ..> NFKB1/NFKB2/RELA
  MAP3K14 phosphorylates CHUK/IKBKB/IKBKG
  MAP3K5 phosphorylates MAP2K3 and MAP2K6
  IL1B -> IL1R1/IL1RAP
  IL1R1/IL1RAP -> MYD88
  MYD88 -> IRAK1/IRAK4
  IRAK1/IRAK4 -> TRAF6 (indirect effect)
  TRAF6 --- TAB1
  TGFB1/TGFB2/TGFB3 -> TGFBR2/TGFBR1
  TGFBR2/TGFBR1 -> DAXX
  DAXX -> MAP3K5
  Lipopolysaccharide -> CD14
  CD14 ..> TAB1
  FAS -> DAXX
  MAP3K20 phosphorylates MAP2K7
  AKT2/AKT1/AKT3 -| MAP3K5; MAP2K4 (phosphorylation)
  PTPN5/DUSP3 -| MAPK8/MAPK9/MAPK10; MAPK12 group (dephosphorylation)
  GADD45B/GADD45G/GADD45A -> MAP3K4
  MAP3K4 -> MAP2K3; MAP2K6 (phosphorylation)
  TAB2 --- TRAF6
  TAB2 -> MAP3K7
  TAOK3/TAOK2/TAOK1 -> MAP2K3; MAP2K6 (phosphorylation)
  PPM1B -| MAP3K7 (dephosphorylation)
  PPP5C -| MAP3K5 (dephosphorylation)
  MAPK7 phosphorylates NR4A1

## Genes
  CASP3 (129643179): caspase 3 [K02187; EC 3.4.22.56]
  DAXX (129646044): death-associated protein 6 [K02308]
  NFKB1 (129657537): nuclear factor NF-kappa-B p105 subunit [K02580]
  NGF (129656088): nerve growth factor, beta [K02582]
  NGFR (129651284): tumor necrosis factor receptor superfamily member 16 [K02583]
  PRKCA (129648527): classical protein kinase C alpha type [K02677; EC 2.7.11.13]
  HRAS (129652171): GTPase HRas [K02833]
  SOS2 (129621308): son of sevenless [K03099]
  SOS1 (129622942): son of sevenless [K03099]
  TNF (129647542): tumor necrosis factor superfamily, member 2 [K03156]
  TNFRSF1A (129643811): tumor necrosis factor receptor superfamily member 1A [K03158]
  TRADD (129631798): tumor necrosis factor receptor type 1-associated DEATH domain protein [K03171]
  TRAF2 (129623754): TNF receptor-associated factor 2 [K03173; EC 2.3.2.27]
  TRAF6 (129629321): TNF receptor-associated factor 6 [K03175; EC 2.3.2.27]
  NTRK1 (129654598): neurotrophic tyrosine kinase receptor type 1 [K03176; EC 2.7.10.1]
  HSPA8 (129628869): heat shock 70kDa protein 1/6/8 [K03283]
  HSPA1L (129645748): heat shock 70kDa protein 1/6/8 [K03283]
  129645751: heat shock 70kDa protein 1/6/8 [K03283]
  HSPA1B (129645753): heat shock 70kDa protein 1/6/8 [K03283]
  HSPA6 (129656605): heat shock 70kDa protein 1/6/8 [K03283]
  CACNA1A (129622494): voltage-dependent calcium channel P/Q type alpha-1A [K04344]
  PRKACA (129624783): protein kinase A [K04345; EC 2.7.11.11]
  PRKACB (129655220): protein kinase A [K04345; EC 2.7.11.11]
  GNG14 (129642002): guanine nucleotide-binding protein G(I)/G(S)/G(O) subunit gamma-12 [K04347]
  GNG12 (129655292): guanine nucleotide-binding protein G(I)/G(S)/G(O) subunit gamma-12 [K04347]
  PPP3CB (129620024): serine/threonine-protein phosphatase 2B catalytic subunit [K04348; EC 3.1.3.16]
  PPP3CC (129650338): serine/threonine-protein phosphatase 2B catalytic subunit [K04348; EC 3.1.3.16]
  PPP3CA (129657531): serine/threonine-protein phosphatase 2B catalytic subunit [K04348; EC 3.1.3.16]
  RASGRF1 (129634396): Ras-specific guanine nucleotide-releasing factor 1 [K04349]
  RASGRP1 (129621193): RAS guanyl-releasing protein 1 [K04350]
  RASA1 (129638857): Ras GTPase-activating protein 1 [K04352]
  BDNF (129629252): brain-derived neurotrophic factor [K04355]
  NTF3 (129643776): neurotrophin 3 [K04356]
  EGF (129657394): epidermal growth factor [K04357]
  FGF7 (129621494): fibroblast growth factor [K04358]
  FGF9 (129624520): fibroblast growth factor [K04358]
  FGF22 (129631582): fibroblast growth factor [K04358]
  FGF10 (129633115): fibroblast growth factor [K04358]
  FGF18 (129633142): fibroblast growth factor [K04358]
  FGF16 (129639275): fibroblast growth factor [K04358]
  FGF6 (129641341): fibroblast growth factor [K04358]
  FGF20 (129644635): fibroblast growth factor [K04358]
  FGF17 (129650972): fibroblast growth factor [K04358]
  FGF3 (129653561): fibroblast growth factor [K04358]
  FGF4 (129653562): fibroblast growth factor [K04358]
  FGF5 (129658033): fibroblast growth factor [K04358]
  PDGFA (129637453): platelet-derived growth factor subunit A [K04359]
  EGFR (129634993): epidermal growth factor receptor [K04361; EC 2.7.10.1]
  FGFR1 (129643001): fibroblast growth factor receptor 1 [K04362; EC 2.7.10.1]
  PDGFRA (129657862): platelet-derived growth factor receptor alpha [K04363; EC 2.7.10.1]
  GRB2 (129648635): growth factor receptor-bound protein 2 [K04364]
  BRAF (129659580): B-Raf proto-oncogene serine/threonine-protein kinase [K04365; EC 2.7.11.1]
  RAF1 (129634939): RAF proto-oncogene serine/threonine-protein kinase [K04366; EC 2.7.11.1]
  MAP2K1 (129620923): mitogen-activated protein kinase kinase 1 [K04368; EC 2.7.12.2]
  MAP2K2 (129627606): mitogen-activated protein kinase kinase 2 [K04369; EC 2.7.12.2]
  LAMTOR3 (129657523): ragulator complex protein LAMTOR3 [K04370]
  MAPK1 (129629641): mitogen-activated protein kinase 1/3 [K04371; EC 2.7.11.24]
  MAPK3 (129637806): mitogen-activated protein kinase 1/3 [K04371; EC 2.7.11.24]
  MKNK2 (129628332): MAP kinase interacting serine/threonine kinase [K04372; EC 2.7.11.1]
  MKNK1 (129655501): MAP kinase interacting serine/threonine kinase [K04372; EC 2.7.11.1]
  RPS6KA2 (129620247): ribosomal protein S6 kinase alpha-1/2/3/6 [K04373; EC 2.7.11.1]
  RPS6KA3 (129638703): ribosomal protein S6 kinase alpha-1/2/3/6 [K04373; EC 2.7.11.1]
  RPS6KA6 (129638820): ribosomal protein S6 kinase alpha-1/2/3/6 [K04373; EC 2.7.11.1]
  RPS6KA1 (129646994): ribosomal protein S6 kinase alpha-1/2/3/6 [K04373; EC 2.7.11.1]
  129630924: cyclic AMP-dependent transcription factor ATF-4 [K04374]
  ATF4 (129642326): cyclic AMP-dependent transcription factor ATF-4 [K04374]
  ELK1 (129640358): ETS domain-containing protein Elk-1 [K04375]
  ELK4 (129652781): ETS domain-containing protein Elk-4 [K04376]
  MYC (129626603): Myc proto-oncogene protein [K04377]
  FOS (129621813): proto-oncogene protein c-fos [K04379]
  MAPT (129648870): microtubule-associated protein tau [K04380]
  IL1R1 (129622802): interleukin 1 receptor type I [K04386]
  TGFBR2 (129635368): TGF-beta receptor type-2 [K04388; EC 2.7.11.30]
  FAS (129636661): tumor necrosis factor receptor superfamily member 6 [K04390]
  CD14 (129633696): monocyte differentiation antigen CD14 [K04391]
  RAC1 (129638016): Ras-related C3 botulinum toxin substrate 1 [K04392]
  129650209: cell division control protein 42 [K04393]
  GADD45B (129642090): growth arrest and DNA-damage-inducible protein [K04402]
  GADD45G (129650531): growth arrest and DNA-damage-inducible protein [K04402]
  GADD45A (129655295): growth arrest and DNA-damage-inducible protein [K04402]
  TAB1 (129642410): TAK1-binding protein 1 [K04403]
  TAB2 (129620132): TAK1-binding protein 2 [K04404]
  MAP4K3 (129622945): mitogen-activated protein kinase kinase kinase kinase 3 [K04406; EC 2.7.11.1]
  MAP4K4 (129622799): mitogen-activated protein kinase kinase kinase kinase 4 [K04407; EC 2.7.11.1]
  PAK1 (129652614): serine/threonine-protein kinase PAK 1 [K04409; EC 2.7.11.1]
  PAK2 (129643679): p21-activated kinase 2 [K04410; EC 2.7.11.1]
  STK4 (129625991): serine/threonine kinase 4 [K04411]
  MAP4K2 (129652364): mitogen-activated protein kinase kinase kinase kinase 2 [K04414; EC 2.7.11.1]
  MAP3K9 (129621742): mitogen-activated protein kinase kinase kinase 9 [K04417; EC 2.7.11.25]
  MAP3K10 (129630581): mitogen-activated protein kinase kinase kinase 10 [K04418; EC 2.7.11.25]
  MAP3K11 (129652326): mitogen-activated protein kinase kinase kinase 11 [K04419; EC 2.7.11.25]
  MAP3K2 (129646141): mitogen-activated protein kinase kinase kinase 2 [K04420; EC 2.7.11.25]
  MAP3K3 (129648850): mitogen-activated protein kinase kinase kinase 3 [K04421; EC 2.7.11.25]
  MAP3K20 (129646287): sterile alpha motif and leucine zipper containing kinase AZK [K04424; EC 2.7.11.25]
  MAP3K5 (129620053): mitogen-activated protein kinase kinase kinase 5 [K04426; EC 2.7.11.25]
  MAP3K7 (129619945): mitogen-activated protein kinase kinase kinase 7 [K04427; EC 2.7.11.25]
  MAP3K4 (129620234): mitogen-activated protein kinase kinase kinase 4 [K04428; EC 2.7.11.25]
  TAOK3 (129629866): thousand and one amino acid protein kinase [K04429; EC 2.7.11.1]
  TAOK2 (129637895): thousand and one amino acid protein kinase [K04429; EC 2.7.11.1]
  TAOK1 (129649546): thousand and one amino acid protein kinase [K04429; EC 2.7.11.1]
  MAP2K4 (129649259): mitogen-activated protein kinase kinase 4 [K04430; EC 2.7.12.2]
  MAP2K7 (129626534): mitogen-activated protein kinase kinase 7 [K04431; EC 2.7.12.2]
  MAP2K3 (129649166): mitogen-activated protein kinase kinase 3 [K04432; EC 2.7.12.2]
  MAP2K6 (129648559): mitogen-activated protein kinase kinase 6 [K04433; EC 2.7.12.2]
  MAPK8IP1 (129627618): mitogen-activated protein kinase 8 interacting protein 1 [K04434]
  FLNA (129638615): filamin-A [K04437]
  CRKL (129629669): C-crk adapter molecule crk [K04438]
  CRK (129649500): C-crk adapter molecule crk [K04438]
  ARRB1 (129629213): beta-arrestin [K04439]
  ARRB2 (129649378): beta-arrestin [K04439]
  MAPK8 (129621619): mitogen-activated protein kinase 8/9/10 (c-Jun N-terminal kinase) [K04440; EC 2.7.11.24]
  MAPK9 (129622338): mitogen-activated protein kinase 8/9/10 (c-Jun N-terminal kinase) [K04440; EC 2.7.11.24]
  MAPK10 (129658072): mitogen-activated protein kinase 8/9/10 (c-Jun N-terminal kinase) [K04440; EC 2.7.11.24]
  MAPK12 (129636274): p38 MAP kinase [K04441; EC 2.7.11.24]
  MAPK11 (129636337): p38 MAP kinase [K04441; EC 2.7.11.24]
  MAPK14 (129645985): p38 MAP kinase [K04441; EC 2.7.11.24]
  MAPK13 (129645986): p38 MAP kinase [K04441; EC 2.7.11.24]
  MAPKAPK5 (129630136): mitogen-activated protein kinase-activated protein kinase 5 [K04442; EC 2.7.11.1]
  MAPKAPK2 (129652797): mitogen-activated protein kinase-activated protein kinase 2 [K04443; EC 2.7.11.1]
  MAPKAPK3 (129634865): mitogen-activated protein kinase-activated protein kinase 3 [K04444; EC 2.7.11.1]
  NFATC1 (129636252): nuclear factor of activated T-cells, cytoplasmic 1 [K04446]
  JUN (129655379): transcription factor AP-1 [K04448]
  JUND (129623625): transcription factor jun-D [K04449]
  ATF2 (129646261): cyclic AMP-dependent transcription factor ATF-2 [K04450]
  DDIT3 (129650246): DNA damage-inducible transcript 3 [K04452]
  MAX (129621674): Max protein [K04453]
  129629595: Max protein [K04453]
  MEF2C (129639011): MADS-box transcription enhancer factor 2C [K04454]
  HSPB1 (129637868): heat shock protein beta-1 [K04455]
  AKT2 (129630832): RAC serine/threonine-protein kinase [K04456; EC 2.7.11.1]
  AKT1 (129633877): RAC serine/threonine-protein kinase [K04456; EC 2.7.11.1]
  AKT3 (129652971): RAC serine/threonine-protein kinase [K04456; EC 2.7.11.1]
  PPM1A (129621620): protein phosphatase 1A [K04457; EC 3.1.3.16]
  DUSP2 (129622326): dual specificity protein phosphatase [K04459; EC 3.1.3.16, 3.1.3.48]
  DUSP7 (129635102): dual specificity protein phosphatase [K04459; EC 3.1.3.16, 3.1.3.48]
  DUSP5 (129636713): dual specificity protein phosphatase [K04459; EC 3.1.3.16, 3.1.3.48]
  DUSP4 (129643088): dual specificity protein phosphatase [K04459; EC 3.1.3.16, 3.1.3.48]
  DUSP16 (129645312): dual specificity protein phosphatase [K04459; EC 3.1.3.16, 3.1.3.48]
  DUSP8 (129652195): dual specificity protein phosphatase [K04459; EC 3.1.3.16, 3.1.3.48]
  PPP5C (129631620): serine/threonine-protein phosphatase 5 [K04460; EC 3.1.3.16]
  PPM1B (129622992): protein phosphatase 1B [K04461; EC 3.1.3.16]
  MECOM (129643906): [histone H3]-lysine9 N-methyltransferase (ecotropic virus integration site 1 protein) [K04462; EC 2.1.1.367]
  MAPK7 (129649204): mitogen-activated protein kinase 7 [K04464; EC 2.7.11.24]
  NR4A1 (129654308): nuclear receptor subfamily 4 group A member 1 [K04465]
  MAP3K14 (129648882): mitogen-activated protein kinase kinase kinase 14 [K04466; EC 2.7.11.25]
  CHUK (129636846): inhibitor of nuclear factor kappa-B kinase subunit alpha [K04467; EC 2.7.11.10]
  NLK (129649579): nemo like kinase [K04468; EC 2.7.11.24]
  NFKB2 (129636761): nuclear factor of kappa light polypeptide gene enhancer in B-cells 2 [K04469]
  IL1B (129622427): interleukin 1 beta [K04519]
  INS (129653550): insulin [K04526]
  INSR (129626178): insulin receptor [K04527; EC 2.7.10.1]
  TGFBR1 (129650307): TGF-beta receptor type-1 [K04674; EC 2.7.11.30]
  IL1RAP (129643719): interleukin 1 receptor accessory protein [K04723]
  MYD88 (129635171): myeloid differentiation primary response protein MyD88 [K04729]
  IRAK1 (129639749): interleukin-1 receptor-associated kinase 1 [K04730; EC 2.7.11.1]
  IRAK4 (129652580): interleukin-1 receptor-associated kinase 4 [K04733; EC 2.7.11.1]
  RELA (129652322): transcription factor p65 [K04735]
  CACNA1B (129623791): voltage-dependent calcium channel N type alpha-1B [K04849]
  CACNA1C (129643327): voltage-dependent calcium channel L type alpha-1C [K04850]
  CACNA1D (129635052): voltage-dependent calcium channel L type alpha-1D [K04851]
  CACNA1E (129653311): voltage-dependent calcium channel R type alpha-1E [K04852]
  CACNA1F (129640370): voltage-dependent calcium channel L type alpha-1F [K04853]
  CACNA1G (129651290): voltage-dependent calcium channel T type alpha-1G [K04854]
  CACNA1H (129637469): voltage-dependent calcium channel T type alpha-1H [K04855]
  CACNA1I (129644759): voltage-dependent calcium channel T type alpha-1I [K04856]
  CACNA1S (129653463): voltage-dependent calcium channel L type alpha-1S [K04857]
  CACNA2D1 (129659056): voltage-dependent calcium channel alpha-2/delta-1 [K04858]
  CACNA2D2 (129634973): voltage-dependent calcium channel alpha-2/delta-2 [K04859]
  CACNA2D3 (129634733): voltage-dependent calcium channel alpha-2/delta-3 [K04860]
  CACNG1 (129648525): voltage-dependent calcium channel gamma-1 [K04866]
  CACNG3 (129637442): voltage-dependent calcium channel gamma-3 [K04868]
  CACNG4 (129651082): voltage-dependent calcium channel gamma-4 [K04869]
  CACNG5 (129648526): voltage-dependent calcium channel gamma-5 [K04870]
  CACNG6 (129631860): voltage-dependent calcium channel gamma-6 [K04871]
  CACNG7 (129631605): voltage-dependent calcium channel gamma-7 [K04872]
  ERBB2 (129649034): receptor tyrosine-protein kinase erbB-2 [K05083; EC 2.7.10.1]
  ERBB3 (129649731): receptor tyrosine-protein kinase erbB-3 [K05084; EC 2.7.10.1]
  ERBB4 (129646720): receptor tyrosine-protein kinase erbB-4 [K05085; EC 2.7.10.1]
  IGF1R (129634393): insulin-like growth factor 1 receptor [K05087; EC 2.7.10.1]
  PDGFRB (129635465): platelet-derived growth factor receptor beta [K05089; EC 2.7.10.1]
  CSF1R (129635394): macrophage colony-stimulating factor 1 receptor [K05090; EC 2.7.10.1]
  KIT (129657871): proto-oncogene tyrosine-protein kinase Kit [K05091; EC 2.7.10.1]
  FLT3 (129624835): fms-related tyrosine kinase 3 [K05092; EC 2.7.10.1]
  FGFR2 (129636486): fibroblast growth factor receptor 2 [K05093; EC 2.7.10.1]
  FGFR3 (129658179): fibroblast growth factor receptor 3 [K05094; EC 2.7.10.1]
  FGFR4 (129642136): fibroblast growth factor receptor 4 [K05095; EC 2.7.10.1]
  FLT1 (129624479): FMS-like tyrosine kinase 1 [K05096; EC 2.7.10.1]
  FLT4 (129622239): FMS-like tyrosine kinase 4 [K05097; EC 2.7.10.1]
  KDR (129657874): kinase insert domain protein receptor [K05098; EC 2.7.10.1]
  MET (129659167): proto-oncogene tyrosine-protein kinase Met [K05099; EC 2.7.10.1]
  EPHA2 (129647148): Eph receptor A2 [K05103; EC 2.7.10.1]
  TEK (129649887): endothelial-specific receptor tyrosine kinase [K05121; EC 2.7.10.1]
  RET (129658449): proto-oncogene tyrosine-protein kinase Ret [K05126; EC 2.7.10.1]
  VEGFA (129645852): vascular endothelial growth factor A [K05448]
  VEGFD (129640263): vascular endothelial growth factor C/D [K05449]
  VEGFC (129643218): vascular endothelial growth factor C/D [K05449]
  PDGFD (129628055): platelet derived growth factor C/D [K05450]
  PDGFC (129629520): platelet derived growth factor C/D [K05450]
  CSF1 (129654992): macrophage colony-stimulating factor 1 [K05453]
  FLT3LG (129631123): fms-related tyrosine kinase 3 ligand [K05454]
  IGF1 (129648700): insulin-like growth factor 1 [K05459]
  HGF (129658532): hepatocyte growth factor [K05460]
  KITLG (129655508): KIT ligand [K05461]
  EFNA5 (129640660): ephrin-A [K05462]
  EFNA2 (129642205): ephrin-A [K05462]
  EFNA3 (129654662): ephrin-A [K05462]
  EFNA4 (129654663): ephrin-A [K05462]
  ANGPT1 (129626963): angiopoietin 1 [K05465]
  ANGPT2 (129643252): angiopoietin 2 [K05466]
  ANGPT4 (129625810): angiopoietin 4 [K05467]
  CDC25B (129625663): M-phase inducer phosphatase 2 [K05866; EC 3.1.3.48]
  PPP3R1 (129623273): serine/threonine-protein phosphatase 2B regulatory subunit [K06268]
  PPP3R2 (129650561): serine/threonine-protein phosphatase 2B regulatory subunit [K06268]
  IKBKB (129642972): inhibitor of nuclear factor kappa-B kinase subunit beta [K07209; EC 2.7.11.10]
  IKBKG (129639558): inhibitor of nuclear factor kappa-B kinase subunit gamma [K07210]
  KRAS (129646279): GTPase KRas [K07827]
  NRAS (129654901): GTPase NRas [K07828]
  RRAS (129631834): Ras-related protein R-Ras [K07829]
  RRAS2 (129628921): Ras-related protein R-Ras2 [K07830]
  MRAS (129644135): Ras-related protein M-Ras [K07831]
  RAP1B (129651251): Ras-related protein Rap-1B [K07836]
  RAC2 (129647002): Ras-related C3 botulinum toxin substrate 2 [K07860]
  RAPGEF2 (129630355): Rap guanine nucleotide exchange factor 2 [K08018]
  NF1 (129649593): neurofibromin 1 [K08052]
  RASA2 (129644105): Ras GTPase-activating protein 2 [K08053]
  ARAF (129638604): A-Raf proto-oncogene serine/threonine-protein kinase [K08845; EC 2.7.11.1]
  AREG (129657281): amphiregulin [K09782]
  EREG (129657112): epiregulin [K09784]
  RASGRF2 (129638453): Ras-specific guanine nucleotide-releasing factor 2 [K12326]
  RASGRP2 (129652370): RAS guanyl-releasing protein 2 [K12361]
  RASGRP3 (129622907): RAS guanyl-releasing protein 3 [K12362]
  RASGRP4 (129632561): RAS guanyl-releasing protein 4 [K12363]
  NTF4 (129631227): neurotrophin 4 [K12457]
  TGFB1 (129631697): transforming growth factor beta-1 [K13375]
  TGFB2 (129652852): transforming growth factor beta-2 [K13376]
  TGFB3 (129621827): transforming growth factor beta-3 [K13377]
  IGF2 (129653549): insulin-like growth factor 2 [K13769]
  PLA2G4B (129621260): cytosolic phospholipase A2 [K16342; EC 3.1.1.4]
  PLA2G4F (129621265): cytosolic phospholipase A2 [K16342; EC 3.1.1.4]
  PLA2G4E (129622092): cytosolic phospholipase A2 [K16342; EC 3.1.1.4]
  PLA2G4D (129622093): cytosolic phospholipase A2 [K16342; EC 3.1.1.4]
  PLA2G4A (129653375): cytosolic phospholipase A2 [K16342; EC 3.1.1.4]
  RPS6KA4 (129652374): ribosomal protein S6 kinase alpha-4 [K16510; EC 2.7.11.1]
  VEGFB (129652382): vascular endothelial growth factor B [K16858]
  PGF (129621805): placenta growth factor [K16859]
  NFATC3 (129631987): nuclear factor of activated T-cells, cytoplasmic 3 [K17333]
  PDGFB (129642495): platelet-derived growth factor subunit B [K17386]
  MAP3K21 (129657802): mitogen-activated protein kinase kinase kinase MLK4 [K17534; EC 2.7.11.25]
  DUSP3 (129648930): dual specificity protein phosphatase 3 [K17614; EC 3.1.3.16, 3.1.3.48]
  PTPN5 (129652577): tyrosine-protein phosphatase non-receptor type 5 [K18018; EC 3.1.3.48]
  FGF1 (129634375): fibroblast growth factor 1 [K18496]
  PRKCB (129637479): classical protein kinase C beta type [K19662; EC 2.7.11.13]
  PRKCG (129630740): classical protein kinase C gamma type [K19663; EC 2.7.11.13]
  DUSP10 (129652870): dual specificity protein phosphatase 10 [K20216; EC 3.1.3.16, 3.1.3.48]
  DUSP1 (129632948): dual specificity protein phosphatase 1 [K21278; EC 3.1.3.16, 3.1.3.48]
  DUSP6 (129655490): dual specificity protein phosphatase 6 [K21946; EC 3.1.3.16, 3.1.3.48]
  FGF23 (129641339): fibroblast growth factor 23 [K22428]
  NRTN (129642063): neurturin [K25414]
  PSPN (129626904): persephin [K25416]
